Organism: Citrus sinensis
Source: SweetorangeCyc enzyme list, placed on PMN pathways by enzyme name (computationally predicted pathway/genome database)

Steps:
1. daphnetin + D-glucopyranose => daphnetin-8-glucoside + H2O (EC 2.4.1.-)
   no enzyme is linked to this step in the database
2. UDP-α-D-glucose + daphnetin => UDP + 4-O- β -D-glucosyl-daphnetin + H+ (EC 2.4.1.126)
   no enzyme is linked to this step in the database
3. S-adenosyl-L-methionine + daphnetin => S-adenosyl-L-homocysteine + 7-hydroxy-8-methoxycoumarin + H+ (EC 2.1.1.-)
   no enzyme is linked to this step in the database
4. UDP-α-D-glucose + daphnetin => UDP + 3-O-β-D-glucosyl-daphnetin + H+ (EC 2.4.1.91)
   enzyme: daphnetin 3-O-glucosyltransferase, encoded by ORANGE1.1G047945M.G, ORANGE1.1G039408M.G, ORANGE1.1G045029M.G, ORANGE1.1G011311M.G

Genes (4): ORANGE1.1G047945M.G, ORANGE1.1G039408M.G, ORANGE1.1G045029M.G, ORANGE1.1G011311M.G

The pathway described above is: daphnetin modification

Identifier: PWY-7055
Pathway class: Coumarins Biosynthesis
Linked pathways: daphnetin -> daphnin interconversion
Expected taxonomic range: Spermatophyta
Expected taxonomic range: Spermatophyta
References: PMID 18487633, 12480941, 10403826

Summary (from the reference record of this pathway):
Simple hydroxylated and methoxylated coumarins are widely distributed in plants as well as in microorganisms and animals. Contrary to that the more complex coumarins (e.g. bicoumarins) are often highly specific for certain plant families with only limited knowledge about their metabolic scope or physiological functions. Among the estimated 1000 natural occurring coumarins so far only a minority could be linked to metabolic activities in plants such as growth and development processes, or acting as peroxyl radical scavengers [PMID 12480941] and defense agents. Daphnetin (7,8-dihydroxycoumarin), the aglycone of daphnin, has been first isolated and characterized in Hydrangea macrophylla and later on shown to be present in other plant families as well (e.g. ). Daphnetin has been reported to undergo a variety of metabolic modifications. Besides position specific glycosylation in ring position 3 ([PMID 18487633]), 4 (), 7 () and 8 ( () daphnetin was also the exclusive substrate for a O-methyltransferase forming 7-hydroxy-8-methoxycoumarin (hydrangetin) ([PMID 12480941]). Interestingly, daphnetin had also been reported as a protein kinase inhibitor ([PMID 10403826]). The fact that its methoxylation modulated the kinase inhibition and as a result influenced cold acclimation and photosystem II excitation pressure in rye ([PMID 12480941]) has been discussed as a hormone-like signaling event () which has not been reported for coumarins before.
